Histidine metabolism in Pigmentibacter ruber
Subsystem of 2683196.3 (emmamglass/ProbioticsAndWomensHealth), a genome-scale metabolic model of Pigmentibacter ruber. It holds 17 reactions and 24 genes.
The model file names no subsystems; reactions are grouped by the subsystem or pathway that their identifiers have in BiGG, VMH, KEGG or MetaCyc, so a group may be only a fragment of its pathway.
Identifiers like pagr:E2H98_16645 are KEGG genes, often of other species, which seem to stand in for this genome's matching genes.

- phosphoribulosylformimino-AICAR-phosphate + L-Glutamine => D-erythro-imidazol-glycerol-phosphate + AICAR + L-Glutamate + H+ in the cytosol. GLUTAMIDOTRANS-RXN (EC 2.4.2.-, 4.1.3.-, 4.3.2.10), encoded by pagr:E2H98_16645 or cdy:F3K33_21910 or pagr:E2H98_16640 or marb:CJ263_08120 or rsy:RSUY_05230 or pep:AQ505_02080 or rho:RHOM_00705.
- imidazole acetol-phosphate + L-Glutamate <=> L-histidinol-phosphate + 2-Oxoglutarate in the cytosol. 5-Amino-2-oxopentanoate:2-oxoglutarate aminotransferase (EC 2.6.1.9), encoded by sbf:JCM31447_21130 or pagr:E2H98_16655.
- H2O + L-histidinol-phosphate => Phosphate + L-Histidinol in the cytosol. HISTIDPHOS-RXN (EC 3.1.3.15), encoded by pagr:E2H98_16650 or sbf:JCM31447_02910.
- L-Histidinol + NAD <=> NADH + H+ + L-Histidinal in the cytosol. Histidinol dehydrogenase (EC 1.1.1.23), encoded by pagr:E2H98_16630.
- L-Histidinal + H2O + NAD <=> NADH + 2 H+ + L-Histidine in the cytosol. Histidinal dehydrogenase (EC 1.1.1.23), encoded by pagr:E2H98_16630.
- L-Histidine + H+ => Histamine + CO2 in the cytosol. L-Histidine Carboxy-Lyase (Histamine-Forming) (EC 4.1.1.22, 4.1.1.28), encoded by mme:Marme_2739 or cpar:CUC49_16220.
- L-Histidine => Urocanate + NH3 in the cytosol. L-Histidine Ammonia-Lyase (Urocanate-Forming) (EC 4.3.1.3), encoded by gho:AL542_17320.
- 4-Imidazolone-5-propanoate <=> Urocanate + H2O in the cytosol. 4,5-Dihydro-4-oxo-5-imidazolepropanoate hydro-lyase (EC 4.2.1.49), encoded by sbf:JCM31447_07810.
- Formamide + L-Glutamate => N-Formimino-L-glutamate + H2O in the cytosol. N-Formimino-L-glutamate formiminohydrolase (EC 3.5.3.8), encoded by sbf:JCM31447_28900.
- D-erythro-imidazol-glycerol-phosphate => H2O + imidazole acetol-phosphate in the cytosol. D-erythro-1-(Imidazol-4-yl)glycerol 3-phosphate hydro-lyase (EC 4.2.1.19), encoded by pagr:E2H98_16650.
- Imidazole acetaldehyde + H2O + NAD <=> 4-Imidazoleacetate + NADH + 2 H+ in the cytosol. Imidazole acetaldehyde:NAD+ oxidoreductase (EC 1.2.1.3), encoded by sld:T261_0279.
- ATP + PRPP => Phosphoribosyl-ATP + PPi + H+ in the cytosol. Phosphoribosyladenosine Triphosphate:Pyrophosphate Phosphoribosyltransferase (EC 2.4.2.17), encoded by pagr:E2H98_16660.
- H2O + Phosphoribosyl-ATP => Phosphoribosyl-AMP + PPi + 2 H+ in the cytosol. Phosphoribosyl-Atp Pyrophosphatase (EC 3.6.1.31), encoded by vff:VITFI_CDS0187 or scd:Spica_2436.
- H2O + Phosphoribosyl-AMP <=> phosphoribosylformiminoaicar-phosphate in the cytosol. 1-(5-phospho-D-ribosyl)-AMP 1,6-hydrolase (EC 3.5.4.19), encoded by vff:VITFI_CDS0187 or scd:Spica_2436.
- 3-Methylhistamine + H2O + O2 => Methylimidazoleacetaldehyde + NH3 + H2O2 in the cytosol. N-Methylhistamine:Oxygen Oxidoreductase (Deaminating) (Copper-Containing) (EC 1.4.3.4), encoded by tom:BWR18_15485.
- H2O + NAD + Methylimidazoleacetaldehyde <=> Methylimidazoleacetate + NADH + 2 H+ in the cytosol. 3-Methylimidazole acetaldehyde:NAD+ oxidoreductase (EC 1.2.1.5), encoded by rhs:A3Q41_01996.
- H2O + 4-Imidazolone-5-propanoate => N-Formimino-L-glutamate in the cytosol. 4-imidazolone-5-propanoate amidohydrolase (EC 3.5.2.7), encoded by sbf:JCM31447_07820.